Aromatic amino acid biosynthesis in Pelistega ratti NLN63

Genome GCF_009833965.1 (Betaproteobacteria); 17 of 23 orthologous groups present.

- AroG1, 3-deoxy-D-arabino-heptulosonate 7-phosphate (DAHP) synthase (COG0722; EC 2.5.1.54): F9B76_RS03710 (WP_159990904.1, 356 aa)
  D-erythrose 4-phosphate + phosphoenolpyruvate + H2O = 7-phospho-2-dehydro-3-deoxy-D-arabino-heptonate + phosphate
- AroB, 3-dehydroquinate synthetase (COG0337; EC 4.2.3.4): F9B76_RS07590 (WP_159991573.1, 359 aa)
  7-phospho-2-dehydro-3-deoxy-D-arabino-heptonate = 3-dehydroquinate + phosphate
- AroQ, 3-dehydroquinate dehydratase (COG0757; EC 4.2.1.10): F9B76_RS05875 (WP_159991275.1, 144 aa)
  3-dehydroquinate = 3-dehydroshikimate + H2O
- AroE, Shikimate 5-dehydrogenase (COG0169; EC 1.1.1.25): F9B76_RS05900 (WP_159991279.1, 280 aa)
  shikimate + NADP(+) = 3-dehydroshikimate + NADPH + H(+)
- AroK, Shikimate kinase (COG0703; EC 2.7.1.71): F9B76_RS07585 (WP_159991572.1, 183 aa)
  shikimate + ATP = 3-phosphoshikimate + ADP + H(+)
- AroA, 5-enolpyruvylshikimate-3-phosphate synthase (COG0128; EC 2.5.1.19): F9B76_RS04170 (WP_159990975.1, 443 aa)
  3-phosphoshikimate + phosphoenolpyruvate = 5-O-(1-carboxyvinyl)-3-phosphoshikimate + phosphate
- AroC, Chorismate synthase (COG0082; EC 4.2.3.5): F9B76_RS02115 (WP_159990602.1, 352 aa)
  5-O-(1-carboxyvinyl)-3-phosphoshikimate = chorismate + phosphate
- PheA, Chorismate mutase (COG1605; EC 5.4.99.5): F9B76_RS04180 (WP_159990977.1, 365 aa)
  chorismate = prephenate
- PheA2, Prephenate dehydratase (COG0077; EC 4.2.1.51): F9B76_RS04180 (WP_159990977.1, 365 aa)
  prephenate + H(+) = 3-phenylpyruvate + CO2 + H2O
- TyrA, Prephenate dehydrogenase (COG0287; EC 1.3.1.12): F9B76_RS04175 (WP_159990976.1, 297 aa)
  prephenate + NAD(+) = 3-(4-hydroxyphenyl)pyruvate + CO2 + NADH
- TrpE, Anthranilate/para-aminobenzoate synthases component I (COG0147): F9B76_RS02050 (WP_159990593.1, 337 aa), F9B76_RS05395 (WP_159992119.1, 506 aa)
- PabA, Anthranilate/para-aminobenzoate synthase component II (glutamine amidotransferase) (COG0512): F9B76_RS02045 (WP_159990592.1, 189 aa), F9B76_RS05400 (WP_159991192.1, 189 aa)
- TrpD, Anthranilate phosphoribosyltransferase glycosyltransferase domain (COG0547; EC 2.4.2.18): F9B76_RS05405 (WP_159991193.1, 344 aa)
  N-(5-phospho-beta-D-ribosyl)anthranilate + diphosphate = 5-phospho-alpha-D-ribose 1-diphosphate + anthranilate
- TrpF, Phosphoribosylanthranilate isomerase (COG0135; EC 5.3.1.24): F9B76_RS01315 (WP_159990459.1, 213 aa)
  N-(5-phospho-beta-D-ribosyl)anthranilate = 1-(2-carboxyphenylamino)-1-deoxy-D-ribulose 5-phosphate
- TrpC, Indole-3-glycerol phosphate synthase (COG0134; EC 4.1.1.48): F9B76_RS05410 (WP_159991194.1, 263 aa)
  1-(2-carboxyphenylamino)-1-deoxy-D-ribulose 5-phosphate + H(+) = (1S,2R)-1-C-(indol-3-yl)glycerol 3-phosphate + CO2 + H2O
- TrpA, Tryptophan synthase alpha chain (COG0159; EC 4.2.1.20): F9B76_RS09170 (WP_159992181.1, 272 aa)
  (1S,2R)-1-C-(indol-3-yl)glycerol 3-phosphate + L-serine = D-glyceraldehyde 3-phosphate + L-tryptophan + H2O
- TrpB, Tryptophan synthase beta chain (COG0133; EC 4.2.1.20): F9B76_RS09165 (WP_159991835.1, 419 aa)
  (1S,2R)-1-C-(indol-3-yl)glycerol 3-phosphate + L-serine = D-glyceraldehyde 3-phosphate + L-tryptophan + H2O
Not found in this genome: AroGA (COG2876), AroG2 (COG3200), AroD (COG0710), AroK2 (COG1685), AroH (COG4401), TrpB2 (COG1350)
